Glycine and Serine Metabolism in Lactobacillus shenzhenensis LY 73
Subsystem of EMBL GEMs Lactobacillus shenzhenensis LY 73, a genome-scale metabolic model of Lactobacillus shenzhenensis LY 73. It holds 8 reactions and 8 genes.
The model file names no subsystems; reactions are grouped by the subsystem or pathway that their identifiers have in BiGG, VMH, KEGG or MetaCyc, so a group may be only a fragment of its pathway.

1. D-serine dehydrogenase
   Nicotinamide adenine dinucleotide phosphate + D-Serine ⇌ 2-Aminomalonate semialdehyde + H+ + Nicotinamide adenine dinucleotide phosphate - reduced  (cytosol)
   Genes: WP_022528446.1

2. L-serine dehydrogenase, EC 1.1.1.276
   Nicotinamide adenine dinucleotide phosphate + L-Serine ⇌ 2-Aminomalonate semialdehyde + H+ + Nicotinamide adenine dinucleotide phosphate - reduced  (cytosol)
   Genes: WP_022528446.1 or WP_022530832.1

3. Glycerate kinase, EC 2.7.1.31
   ATP + (R)-Glycerate → D-Glycerate 2-phosphate + ADP + H+  (cytosol)
   Genes: WP_040537055.1

4. Phosphoserine phosphatase (L-serine), EC 3.1.3.3
   H2O + O-Phospho-L-serine → Phosphate + L-Serine  (cytosol)
   Genes: WP_040535479.1

5. Glycine hydroxymethyltransferase, reversible, EC 2.1.2.1
   L-Serine + 5,6,7,8-Tetrahydrofolate ⇌ Glycine + H2O + 5,10-Methylenetetrahydrofolate  (cytosol)
   Genes: WP_022528043.1

6. Glycine C-acetyltransferase, EC 2.3.1.37
   Acetyl-CoA + Glycine ⇌ L-2-Amino-3-oxobutanoate + Coenzyme A  (cytosol)

7. L-serine deaminase, EC 4.3.1.19
   L-Serine → Ammonium + Pyruvate  (cytosol)
   Genes: WP_022529419.1 and WP_022529420.1

8. D-serine deaminase, EC 4.3.1.18
   D-Serine → Ammonium + Pyruvate  (cytosol)
   Genes: WP_051999841.1